Organism: Mus musculus (translated from human by orthology)
Evidence: text mining, prediction, high-throughput screens or automatic expansion of pathway diagrams; not curated as such by hand

Text-mined or predicted regulation:
- Transcription factors without a cited paper, each regulates transcription of [this gene product]: Cebpa, Ctcf, E2f4, Egr1, Esr1, Ets1, Fos, Foxa1, Hnf4a, Mitf, Stat1, Tfap2c, Znf263 [PAZAR, DoRothEA confidence D]; Creb3l1 [ARACNe-GTEx, ReMap, DoRothEA confidence C]; E2f1 [PAZAR, ReMap, DoRothEA confidence B]; Esrra, Rad21 [ENCODE-proximal]; Hbp1, Klf5, Maz, Mbd1, Mxi1, Myc, Mycn, Nrf1, Rfx5, Smad4, Tbp, Zbtb7a, Zhx2, Znf639 [ReMap, DoRothEA confidence D]

Target: Nrsn2
Identifier: Q5HZK2
Protein name: Neurensin-2